Organism: Catenibacterium mitsuokai DSM 15897, genome GCF_025148785.1 (Erysipelotrichia); 2 of 12 orthologous groups of one pathway present.

- RibF1, FAD synthase (COG0196; EC 2.7.7.2): NQ499_RS07650 (WP_006504358.1, 309 aa)
- RibL, FAD synthase (COG0615; EC 2.7.7.2): NQ499_RS13265 (WP_040390148.1, 130 aa)
Not found in this genome: ribA (COG0807), gch3 (COG2429), ArfB (COG1402), RibD1 (COG0117), RibD2 (COG1985), RibB (COG0108), RibE (COG0054), RibC (COG0307), RibCA (COG1731), RifK (COG1339)

Pathway or system: Riboflavin/FAD biosynthesis.
